Valine, leucine, and isoleucine metabolism in Nioella sediminis JS7 11
Subsystem of EMBL GEMs Nioella sediminis JS7 11, a genome-scale metabolic model of Nioella sediminis JS7 11. It holds 21 reactions and 24 genes.
The model file names no subsystems; reactions are grouped by the subsystem or pathway that their identifiers have in BiGG, VMH, KEGG or MetaCyc, so a group may be only a fragment of its pathway.

- H2O + (S)-3-Hydroxyisobutyryl-CoA => Coenzyme A + H+ + 3-Hydroxy-2-methylpropanoate in the cytosol. 3-hydroxyisobutyryl-CoA hydrolase (EC 3.1.2.4), encoded by WP_071691439.1.
- Nicotinamide adenine dinucleotide + 3-Hydroxy-2-methylpropanoate => H+ + Nicotinamide adenine dinucleotide - reduced + (S)-Methylmalonate semialdehyde in the cytosol. 3-hydroxyisobutyrate dehydrogenase (EC 1.1.1.35), encoded by WP_071689822.1.
- H+ + 2 Pyruvate => (S)-2-Acetolactate + CO2 in the cytosol. Acetolactate synthase (EC 2.2.1.6), encoded by WP_071691832.1 or (WP_071688962.1 and WP_071688964.1).
- (R)-2,3-Dihydroxy-3-methylbutanoate + Nicotinamide adenine dinucleotide phosphate <=> (S)-2-Acetolactate + H+ + Nicotinamide adenine dinucleotide phosphate - reduced in the cytosol. Ketol-acid reductoisomerase (2,3-dihydroxy-3-methylbutanoate) (EC 1.1.1.86), encoded by WP_071688565.1.
- O2 + 2 Isobutyryl-CoA => 2 H2O + 2 2-Methylprop-2-enoyl-CoA in the cytosol. Acyl CoA dehydrogenase  isobutyryl CoA (EC 1.3.99.2), encoded by WP_071689824.1.
- (R)-2,3-Dihydroxy-3-methylbutanoate => 3-Methyl-2-oxobutanoate + H2O in the cytosol. Dihydroxy-acid dehydratase (2,3-dihydroxy-3-methylbutanoate) (EC 4.2.1.9), encoded by WP_071691143.1 or WP_071691264.1 or WP_071691797.1.
- 3-Methyl-2-oxobutanoate + Acetyl-CoA + H2O => 3-Carboxy-3-hydroxy-4-methylpentanoate + Coenzyme A + H+ in the cytosol. 2-isopropylmalate synthase (EC 2.3.3.13), encoded by WP_071689316.1 or WP_071689861.1.
- 2-Isopropylmaleate + H2O <=> 3-Carboxy-3-hydroxy-4-methylpentanoate in the cytosol. 2-isopropylmalate hydratase (EC 4.2.1.33), encoded by WP_071689586.1 or (WP_071689582.1 and WP_071689586.1).
- H2O + Nicotinamide adenine dinucleotide + L-Valine <=> 3-Methyl-2-oxobutanoate + H+ + Nicotinamide adenine dinucleotide - reduced + Ammonium in the cytosol. Valine dehydrogenase (EC 1.4.1.23, 1.4.1.9), encoded by WP_071690971.1.
- 2-Oxoglutarate + L-Valine <=> 3-Methyl-2-oxobutanoate + L-Glutamate in the cytosol. Valine transaminase (EC 2.6.1.6), encoded by WP_071688980.1 or WP_071689134.1 or WP_071690903.1 or WP_071691165.1.
- 2-Oxoglutarate + L-Isoleucine <=> (S)-3-Methyl-2-oxopentanoate + L-Glutamate in the cytosol. Isoleucine transaminase (EC 2.6.1.42), encoded by WP_071688980.1 or WP_071689134.1 or WP_071691165.1.
- 2-Oxoglutarate + L-Leucine <=> 4-Methyl-2-oxopentanoate + L-Glutamate in the cytosol. Leucine transaminase (EC 2.6.1.67), encoded by WP_071688980.1 or WP_071690903.1.
- 4-Methyl-2-oxopentanoate + L-Glutamate => 2-Oxoglutarate + L-Leucine in the cytosol. Leucine transaminase (irreversible) (EC 2.6.1.67), encoded by WP_071689134.1 or WP_071691165.1.
- H2O + L-Leucine + Nicotinamide adenine dinucleotide <=> 4-Methyl-2-oxopentanoate + H+ + Nicotinamide adenine dinucleotide - reduced + Ammonium in the cytosol. L leucine dehydrogenase (EC 1.4.1.9), encoded by WP_071690971.1.
- 3-Carboxy-2-hydroxy-4-methylpentanoate + Nicotinamide adenine dinucleotide => 3-Carboxy-4-methyl-2-oxopentanoate + H+ + Nicotinamide adenine dinucleotide - reduced in the cytosol. 3-isopropylmalate dehydrogenase (EC 1.1.1.85), encoded by WP_071689578.1.
- 3-Carboxy-4-methyl-2-oxopentanoate + H+ => 4-Methyl-2-oxopentanoate + CO2 in the cytosol. 2-Oxo-4-methyl-3-carboxypentanoate decarboxylation (EC 1.1.1.85), spontaneous (no gene).
- 3-Carboxy-2-hydroxy-4-methylpentanoate <=> 2-Isopropylmaleate + H2O in the cytosol. 3-isopropylmalate dehydratase (EC 4.2.1.33), encoded by WP_071689586.1 or (WP_071689582.1 and WP_071689586.1).
- L-Threonine => 2-Oxobutanoate + Ammonium in the cytosol. L-threonine deaminase (EC 4.3.1.19), encoded by WP_071688492.1 or WP_071690694.1 or WP_071691835.1 or WP_071691986.1.
- 2-Oxobutanoate + H+ + Pyruvate => (S)-2-Aceto-2-hydroxybutanoate + CO2 in the cytosol. 2-aceto-2-hydroxybutanoate synthase (EC 2.2.1.6), encoded by WP_071688962.1 and WP_071688964.1.
- (S)-2-Aceto-2-hydroxybutanoate + H+ + Nicotinamide adenine dinucleotide phosphate - reduced <=> (R)-2,3-Dihydroxy-3-methylpentanoate + Nicotinamide adenine dinucleotide phosphate in the cytosol. Ketol-acid reductoisomerase (2-Acetolactate) (EC 1.1.1.86), encoded by WP_071688565.1.
- (R)-2,3-Dihydroxy-3-methylpentanoate => (S)-3-Methyl-2-oxopentanoate + H2O in the cytosol. Dihydroxy-acid dehydratase (2,3-dihydroxy-3-methylpentanoate) (EC 4.2.1.9), encoded by WP_071691143.1 or WP_071691264.1 or WP_071691797.1.

Genes: WP_071691439.1, WP_071688962.1, WP_071688964.1, WP_071691832.1, WP_071689824.1, WP_071691143.1, WP_071691264.1, WP_071691797.1, WP_071689822.1, WP_071688980.1, WP_071689134.1, WP_071691165.1, WP_071689578.1, WP_071689586.1, WP_071689582.1, WP_071689316.1, WP_071689861.1, WP_071688565.1, WP_071690903.1, WP_071690971.1, WP_071688492.1, WP_071690694.1, WP_071691835.1, WP_071691986.1